Organism: Aquilegia oxysepala
Source: MapMan bin assignment (PLAZA 5.0)

Genes assigned to this bin (1):
- Aqoxy2G02099

MapMan bin: Protein biosynthesis > ribosome biogenesis > rRNA biosynthesis > post-transcriptional rRNA modification > pseudouridylation > H/ACA small nucleolar ribonucleoprotein (snoRNP) rRNA pseudouridylation complex > pseudouridine synthase component Nap57/CBF5
Identifier: 17.1.1.2.2.1.1
Parent bin: Protein biosynthesis > ribosome biogenesis > rRNA biosynthesis > post-transcriptional rRNA modification > pseudouridylation > H/ACA small nucleolar ribonucleoprotein (snoRNP) rRNA pseudouridylation complex
